Pyrimidine biosynthesis in SAR92 clade bacterium H455

Genome GCA_024802545.1 (Gammaproteobacteria); 9 of 10 orthologous groups present.

- PyrB, Asparta (COG0540; Hte carbamoyltransferase, catalytic subunit): NYF23_04870 (UVW35942.1, 337 aa)
- PyrC, Dihydroorotase (COG0418; EC 3.5.2.3): NYF23_12280 (UVW34777.1, 344 aa)
- PyrD, Dihydroorotate dehydrogenase (COG0167; EC 1.3.5.2): NYF23_07850 (UVW33951.1, 546 aa)
- PyrE, Orotate phosphoribosyltransferase (COG0461; EC 2.4.2.10): NYF23_01375 (UVW35271.1, 216 aa)
- PyrF, Orotidine-5'-phosphate decarboxylase (COG0284; EC 4.1.1.23): NYF23_05280 (UVW36023.1, 230 aa)
- Adk, Adenylate kinase (COG0563; EC 2.7.4.3): NYF23_11365 (UVW34602.1, 216 aa)
- PyrH, Uridylate kinase (COG0528; EC 2.7.4.22): NYF23_08485 (UVW34066.1, 247 aa)
- Ndk, Nucleoside diphosphate kinase (COG0105; EC 2.7.4.6): NYF23_11930 (UVW34707.1, 141 aa)
- PyrG, CTP synthase (UTP-ammonia lyase) (COG0504; EC 6.3.4.2): NYF23_03500 (UVW35685.1, 547 aa)
Not found in this genome: AllB (COG0044)
